Organism: Microbulbifer yueqingensis. Proteins placed by automatic annotation (unreviewed entries).

Sub-pathway: CoA from (R)-pantothenate
Step 1 of 5: pantothenate kinase (EC 2.7.1.33). Genes: coaX (SAMN05216212_0022, A0A1G9F2F8)
  (R)-pantothenate + ATP = (R)-4'-phosphopantothenate + ADP + H(+) [RHEA:16373]
Step 3 of 5: phosphopantothenoylcysteine decarboxylase (EC 4.1.1.36); phosphopantothenate--cysteine ligase (CTP) (EC 6.3.2.5). Genes: coaBC (SAMN05216212_2267, A0A1G9BKI3)
  N-[(R)-4-phosphopantothenoyl]-L-cysteine + H(+) = (R)-4'-phosphopantetheine + CO2 [RHEA:16793]
  (R)-4'-phosphopantothenate + L-cysteine + CTP = N-[(R)-4-phosphopantothenoyl]-L-cysteine + CMP + diphosphate + H(+) [RHEA:19397]
Step 4 of 5: pantetheine-phosphate adenylyltransferase (EC 2.7.7.3). Genes: coaD (SAMN05216212_2258, A0A1G9BIU4)
  (R)-4'-phosphopantetheine + ATP + H(+) = 3'-dephospho-CoA + diphosphate [RHEA:19801]
Step 5 of 5: dephospho-CoA kinase (EC 2.7.1.24). Genes: coaE (SAMN05216212_0522, A0A1G8VDZ6)
  3'-dephospho-CoA + ATP = ADP + CoA + H(+) [RHEA:18245]

Pathway: coenzyme A biosynthesis (cofactor biosynthesis) in Microbulbifer yueqingensis.
